A KEGG organism pathway
Organism: Blautia producta DSM 935 (Prokaryotes > Bacteria > Clostridia > Blautia)
Projected from a reference pathway through KEGG orthologs, so not all of it need apply to this organism.

[Reactions]
  Isochorismate => 2-Succinyl-5-enolpyruvyl-6-hydroxy-3-cyclohexene-1-carboxylate. Isochorismate + 2-Oxoglutarate <=> 2-Succinyl-5-enolpyruvyl-6-hydroxy-3-cyclohexene-1-carboxylate + CO2 (R08165, EC 2.2.1.9). Catalysed by 2-succinyl-5-enolpyruvyl-6-hydroxy-3-cyclohexene-1-carboxylate synthase: menD (BLCOC_33610).
  4-Hydroxy-3-polyprenylbenzoate => 2-Polyprenylphenol. 2-Polyprenylphenol + CO2 <=> 4-Hydroxy-3-polyprenylbenzoate (R04985, EC 4.1.1.98). Catalysed by flavin prenyltransferase: shdB (BLCOC_19950).

This pathway is Ubiquinone and other terpenoid-quinone biosynthesis - Blautia producta DSM 935.
KEGG pathway bcoc00130
Class: Metabolism > Metabolism of cofactors and vitamins
